Ubiquinone and other terpenoid-quinone biosynthesis - Acidovorax radicis
KEGG pathway arad00130
Organism: Acidovorax radicis (Prokaryotes > Bacteria > Betaproteobacteria > Acidovorax)
Genes are placed on KEGG's reference pathway by orthology. The organism may not use every step.
Class: Metabolism > Metabolism of cofactors and vitamins

Ubiquinone (UQ), also called coenzyme Q, and plastoquinone (PQ) are electron carriers in oxidative phosphorylation and photosynthesis, respectively. The quinoid nucleus of ubiquinone is derived from the shikimate pathway; 4-hydroxybenzoate is directly formed from chorismate in bacteria, while it can be formed from either chorismate or tyrosine in yeast. The following biosynthesis of terpenoid moiety involves reactions of prenylation, decarboxylation, and three hydroxylations alternating with three methylations. The order of these reactions are somewhat different between bacteria and yeast. Phylloquinone (vitamin K1), menaquinone (vitamin K2), and tocopherol (vitamin E) are fat-soluble vitamins. Phylloquinone is a compound present in all photosynthetic plants serving as a cofactor for photosystem I-mediated electron transport. Menaquinone is an obligatory component of the electron-transfer pathway in bacteria.

## Ubiquinone biosynthesis, O2-independent, prokaryotes, chorismate (+ polyprenyl-PP) => ubiquinol (module M00989, partly present)
1) Chorismate <=> 4-Hydroxybenzoate. Reaction R01302. No gene is listed for this step.
2) 4-Hydroxybenzoate + all-trans-Polyprenyl diphosphate => 4-Hydroxy-3-polyprenylbenzoate. all-trans-Polyprenyl diphosphate + 4-Hydroxybenzoate <=> 4-Hydroxy-3-polyprenylbenzoate + Diphosphate (R05000, EC 2.5.1.39). Catalysed by 4-hydroxybenzoate polyprenyltransferase: ubiA (KI609_20595).
3) 4-Hydroxy-3-polyprenylbenzoate => 2-Polyprenylphenol. 2-Polyprenylphenol + CO2 <=> 4-Hydroxy-3-polyprenylbenzoate (R04985, EC 4.1.1.98). Catalysed by 4-hydroxy-3-polyprenylbenzoate decarboxylase: ubiD (KI609_22630); flavin prenyltransferase: KI609_22635.
4) 2-Polyprenylphenol => 2-Polyprenyl-6-hydroxyphenol. 2-Polyprenylphenol + Prephenate + Acceptor <=> 2-Polyprenyl-6-hydroxyphenol + Phenylpyruvate + CO2 + Reduced acceptor (R13439, EC 1.97.1.15). Catalysed by 2-(all-trans-polyprenyl)phenol 6-hydroxylase (prephenate) UbiU: KI609_22660; 2-(all-trans-polyprenyl)phenol 6-hydroxylase (prephenate) UbiV: KI609_22655.
5) 2-Polyprenyl-6-hydroxyphenol => 2-Polyprenyl-6-methoxyphenol. 2-Polyprenyl-6-hydroxyphenol + S-Adenosyl-L-methionine <=> 2-Polyprenyl-6-methoxyphenol + S-Adenosyl-L-homocysteine (R08769, EC 2.1.1.222). Catalysed by 2-polyprenyl-6-hydroxyphenyl methylase / 3-demethylubiquinone-9 3-methyltransferase: ubiG (KI609_10670).
6) 2-Polyprenyl-6-methoxyphenol => 2-Methoxy-6-all-trans-polyprenyl-1,4-benzoquinol. 2-Polyprenyl-6-methoxyphenol + Prephenate + Acceptor <=> 2-Methoxy-6-all-trans-polyprenyl-1,4-benzoquinol + Phenylpyruvate + CO2 + Reduced acceptor (R13440, EC 1.97.1.15). Catalysed by 2-(all-trans-polyprenyl)phenol 6-hydroxylase (prephenate) UbiU: KI609_22660; 2-(all-trans-polyprenyl)phenol 6-hydroxylase (prephenate) UbiV: KI609_22655.
7) 2-Methoxy-6-all-trans-polyprenyl-1,4-benzoquinol => 5-Methoxy-2-methyl-3-(all-trans-polyprenyl)benzene-1,4-diol. S-Adenosyl-L-methionine + 2-Methoxy-6-all-trans-polyprenyl-1,4-benzoquinol <=> S-Adenosyl-L-homocysteine + 5-Methoxy-2-methyl-3-(all-trans-polyprenyl)benzene-1,4-diol (R09737, EC 2.1.1.201). Catalysed by demethylmenaquinone methyltransferase / 2-methoxy-6-polyprenyl-1,4-benzoquinol methylase: ubiE (KI609_18165).
8) 5-Methoxy-2-methyl-3-(all-trans-polyprenyl)benzene-1,4-diol => 3-Demethylubiquinol. 5-Methoxy-2-methyl-3-(all-trans-polyprenyl)benzene-1,4-diol + Prephenate + Acceptor <=> 3-Demethylubiquinol + Phenylpyruvate + CO2 + Reduced acceptor (R13441, EC 1.97.1.15). Catalysed by 2-(all-trans-polyprenyl)phenol 6-hydroxylase (prephenate) UbiU: KI609_22660; 2-(all-trans-polyprenyl)phenol 6-hydroxylase (prephenate) UbiV: KI609_22655.
9) 3-Demethylubiquinol => Ubiquinol. S-Adenosyl-L-methionine + 3-Demethylubiquinol <=> S-Adenosyl-L-homocysteine + Ubiquinol (R12657, EC 2.1.1.64). Catalysed by 2-polyprenyl-6-hydroxyphenyl methylase / 3-demethylubiquinone-9 3-methyltransferase: ubiG.

## Further reactions
* 1,4-Dihydroxy-2-naphthoyl-CoA => 1,4-Dihydroxy-2-naphthoate. 1,4-Dihydroxy-2-naphthoyl-CoA + H2O <=> 1,4-Dihydroxy-2-naphthoate + CoA (R07262, EC 3.1.2.28). Catalysed by 1,4-dihydroxy-2-naphthoyl-CoA hydrolase: KI609_00550.
* Demethylmenaquinol => Menaquinol. Demethylmenaquinol + S-Adenosyl-L-methionine <=> Menaquinol + S-Adenosyl-L-homocysteine (R09736, EC 2.1.1.163). Catalysed by demethylmenaquinone methyltransferase / 2-methoxy-6-polyprenyl-1,4-benzoquinol methylase: ubiE.
* 5-Methoxy-2-methyl-3-(all-trans-polyprenyl)benzene-1,4-diol => 3-Demethylubiquinol. 5-Methoxy-2-methyl-3-(all-trans-polyprenyl)benzene-1,4-diol + Reduced acceptor + Oxygen <=> 3-Demethylubiquinol + Acceptor + H2O (R12067, EC 1.14.99.60). Catalysed by 3-demethoxyubiquinol 3-hydroxylase: coq7 (KI609_04040).
* Phylloquinone => Phylloquinol. Phylloquinone + NADH + H+ <=> Phylloquinol + NAD+ (R03816, EC 1.6.5.2). Catalysed by NAD(P)H dehydrogenase (quinone): KI609_12860, KI609_16850.
* Links 2-Polyprenyl-3-methyl-6-methoxy-1,4-benzoquinone and 2-Polyprenyl-3-methyl-5-hydroxy-6-methoxy-1,4-benzoquinone. 2-Polyprenyl-3-methyl-6-methoxy-1,4-benzoquinone + Reduced acceptor + Oxygen <=> 2-Polyprenyl-3-methyl-5-hydroxy-6-methoxy-1,4-benzoquinone + Acceptor + H2O (R08775, EC 1.14.13.-). Catalysed by 3-demethoxyubiquinol 3-hydroxylase: coq7.
* Menaquinone => Menaquinol. Menaquinone + H+ + NADH <=> Menaquinol + NAD+ (R02964, EC 1.6.5.2). Catalysed by NAD(P)H dehydrogenase (quinone): KI609_12860, KI609_16850.
* 3-(4-Hydroxyphenyl)pyruvate => Homogentisate. 3-(4-Hydroxyphenyl)pyruvate + Oxygen <=> Homogentisate + CO2 (R02521, EC 1.13.11.27). Catalysed by 4-hydroxyphenylpyruvate dioxygenase: hppD (KI609_03180), KI609_22040.
* 2-Polyprenyl-6-methoxy-1,4-benzoquinone + S-Adenosyl-L-methionine <=> 2-Polyprenyl-3-methyl-6-methoxy-1,4-benzoquinone + S-Adenosyl-L-homocysteine (R08774). Catalysed by demethylmenaquinone methyltransferase / 2-methoxy-6-polyprenyl-1,4-benzoquinol methylase: ubiE.

## Other genes on the map
* KI609_22645: SCP2 sterol-binding domain-containing protein [K24843]
